Chromatin organisation > DNA methylation > RNA-directed DNA methylation (RdDM) pathway > ssRNA polymerase (RDR2)
Solanum lycopersicum, MapMan bin assignment (MapMan store resource 539)

Identifier: 12.5.1.8
Parent bin: Chromatin organisation > DNA methylation > RNA-directed DNA methylation (RdDM) pathway

Genes assigned to this bin (1):
- LOC101250389 (RNA-dependent RNA polymerase 2)
